Protoporphyrin-IX biosynthesis in Neobacillus bataviensis LMG 21833

Class: Porphyrin-containing compound metabolism. Proteins placed by automatic annotation (unreviewed entries).

Sub-pathway: 5-aminolevulinate from L-glutamyl-tRNA(Glu)
Step 1 of 2: glutamyl-tRNA reductase (EC 1.2.1.70). Genes: hemA (BABA_21636, K6DAB4)
  (S)-4-amino-5-oxopentanoate + tRNA(Glu) + NADP(+) = L-glutamyl-tRNA(Glu) + NADPH + H(+) [RHEA:12344]
Step 2 of 2: glutamate-1-semialdehyde 2,1-aminomutase (EC 5.4.3.8). Genes: hemL (BABA_24530, K6BXL4), hemL (BABA_21611, K6DAB0)
  (S)-4-amino-5-oxopentanoate = 5-aminolevulinate [RHEA:14265]

Sub-pathway: coproporphyrinogen-III from 5-aminolevulinate
Step 1 of 4: porphobilinogen synthase (EC 4.2.1.24). Genes: BABA_21616 (K6D9Q3)
  2 5-aminolevulinate = porphobilinogen + 2 H2O + H(+) [RHEA:24064]
Step 3 of 4: uroporphyrinogen-III synthase (EC 4.2.1.75). Genes: BABA_21621 (K6C1K8)
  hydroxymethylbilane = uroporphyrinogen III + H2O [RHEA:18965]
Step 4 of 4: uroporphyrinogen decarboxylase (EC 4.1.1.37). Genes: hemE (BABA_06256, K6EA52)
  uroporphyrinogen III + 4 H(+) = coproporphyrinogen III + 4 CO2 [RHEA:19865]
